Organism: Brassica oleracea
Source: MapMan bin assignment (PLAZA 5.0)

DOM34-HBS1 aberrant detection complex (5):
BolC3t13051H, BolC1t02337H, BolC7t46042H, BolC2t06416H, BolC8t48097H

Ribosome-associated (RQC) complex (5):
BolC3t13881H, BolC3t15649H, BolC4t21761H, BolC4t28738H, BolC9t57885H

Peptidyl-tRNA hydrolase (1):
BolC8t52907H

MapMan bin: Protein biosynthesis > mRNA quality control > NGD No-Go Decay
Identifier: 17.3.3
Parent bin: Protein biosynthesis > mRNA quality control
Child terms with annotated genes: Protein biosynthesis > mRNA quality control > NGD No-Go Decay > DOM34-HBS1 aberrant mRNA detection complex (5); Protein biosynthesis > mRNA quality control > NGD No-Go Decay > Ribosome-associated Quality Control (RQC) complex (5); Protein biosynthesis > mRNA quality control > NGD No-Go Decay > peptidyl-tRNA hydrolase (VMS1) (1)
